One subsystem of EMBL GEMs Hyphomonas atlantica 22II1 22F38, a genome-scale metabolic model of Hyphomonas atlantica 22II1 22F38: 3 reactions and 2 genes.
The model file names no subsystems; reactions are grouped by the subsystem or pathway that their identifiers have in BiGG, VMH, KEGG or MetaCyc, so a group may be only a fragment of its pathway.

1. Acetoin dehydrogenase, EC 1.1.1.303
   NAD+ + R Acetoin → H+ + NADH + Diacetyl  (cytosol)
   Genes: WP_035553112.1

2. Acetoin dehydrogenase
   NADP+ + R Acetoin → H+ + NADPH + Diacetyl  (cytosol)
   Genes: WP_035553112.1

3. HCO3 equilibration reaction, EC 4.2.1.1
   CO2 + H2O ⇌ H+ + Bicarbonate  (cytosol)
   Genes: ACXAH5_RS07890 (can also be spontaneous)

Subsystem: Butanoate metabolism